NADPH repair (eukaryotes)

Organism: Cucumis melo
Source: MuskmelonCyc enzyme list, placed on PMN pathways by enzyme name (computationally predicted pathway/genome database)

Identifier: PWY-8137
Pathway class: Generation of Precursor Metabolites and Energy
Expected taxonomic range: Eukaryota
References: PMID 21994945

Summary (from the reference record of this pathway):
NADPHX is a hydrated form of NADPH, where the hydroxyl group is attached at position 6 of the nicotinamide moiety. NAD(P)H spontaneously hydrates to both the (6S)- and (6R)- isomers. NADHX and NADPHX are inhibitors of several dehydrogenases [PMID 9851831] and it is thus important to eliminate them. This is achieved in eukaryotes by the combined action of two enzymes: EC 4.2.1.93, converts (S)-NADPHX back to NADPH at the expense of ATP. Since both (S)-NADPHX and (R)-NADPHX are formed, but the dehydratase can only dehydrate the S-form, a second enzyme, EC 5.1.99.6, epimerizes the R form to a 60:40 ratio of S/R forms [PMID 21994945]. In prokaryotes the two activities are catalyzed by a single bifunctional enzyme. The dehydratase activity of the prokaryotic enzyme is ADP-dependent, unlike the ATP-dependent eukaryotic enzyme [PMID 21994945] (see NADPH repair (prokaryotes)).

Steps:
1. NADPH + H2O => (S)-NADPHX (RXN-20457; spontaneous)
   follows step 2
2. ATP + (S)-NADPHX => NADPH + ADP + phosphate + H+ (EC 4.2.1.93; RXN-13139)
   enzyme: ATP-dependent NADPH-hydrate dehydratase, encoded by MELO3C006557.2
   follows step 4
3. NADPH + H2O => (R)-NADPHX (RXN-20456; spontaneous)
4. (R)-NADPHX => (S)-NADPHX (EC 5.1.99.6; RXN-13142)
   enzyme: NADPHX epimerase, encoded by MELO3C003541.2

Genes (2): MELO3C006557.2, MELO3C003541.2
